4-amino-2-methyl-5-diphosphomethylpyrimidine biosynthesis

Organism: Kalanchoe laxiflora
Source: KlaxifloraCyc enzyme list, placed on PMN pathways by enzyme name (computationally predicted pathway/genome database)

Identifier: PWY-6890
Synonyms: HMP-PP biosynthesis
Pathway class: 4-amino-2-methyl-5-diphosphomethylpyrimidine biosynthesis
Part of: superpathway of thiamine diphosphate biosynthesis III (eukaryotes)
Linked pathways: 5-amino-1-(5-phospho-β-D-ribosyl)imidazole -> 5-Aminoimidazole Ribonucleotide Biosynthesis; 4-amino-2-methyl-5-(diphosphooxymethyl)pyrimidine -> thiamine diphosphate biosynthesis I (E. coli); 5-amino-1-(5-phospho-β-D-ribosyl)imidazole -> 5-aminoimidazole ribonucleotide biosynthesis I -> 5-aminoimidazole ribonucleotide biosynthesis II; 4-amino-2-methyl-5-(diphosphooxymethyl)pyrimidine -> thiamine diphosphate biosynthesis I (E. coli)
Evidence in the reference record: experimental

Summary (from the reference record of this pathway):
General Background Thiamin diphosphate, also known as vitamin B1, is known to play a fundamental role in energy metabolism. It is an essential cofactor for a variety of enzymes such as transketolase, pyruvate dehydrogenase, pyruvate decarboxylase, and α-ketoglutarate dehydrogenase [PMID 15326535]. Its discovery followed from the original early research on the anti-beriberi factor found in rice bran. Beriberi, a neurological disease, was particularly prevalent in Asia, where the refining of rice resulted in the removal of the thiamin-containing husk. Thiamin is synthesized de novo by microorganisms, plants and some lower eukaryotes (e.g. Plasmodium), but not by higher eukaryotes, which must obtain it through their diet. Thiamin biosynthesis is composed of the separate formation of the pyrimidine and thiazole moieties, which are subsequently coupled to form thiamine phosphate (see for example thiamine diphosphate biosynthesis II (Bacillus)). About This Pathway This pathway describes the synthesis of the pyrimidine moiety of thiamin. Starting with 5-amino-1-(5-phospho-β-D-ribosyl)imidazole, an intermdiate in purine biosynthesis, two enzymatic steps, catalyzed by ThiC and ThiD, produce 4-amino-2-methyl-5-(diphosphomethyl)pyrimidine. The first reaction is one of the most complicated rearrangement reactions known. The ThiC enzyme belongs to the radical SAM family, all members of which utilize S-adenosyl-L-methionine (SAM) to generate an 5'-deoxyadenosyl radical that in turn serves as an oxidant for a wide variety of enzymatic reactions [PMID 18953358]. The first stage of catalysis is the reduction of SAM to produce L-methionine and a 5-deoxyadenosyl radical, which is generated at the active site. The radical reacts directly with the substrate to catalyze a complex rearrangement reaction that includes two iterative hydrogen atom abstractions (which necessitates the regeneration of the radical following the first abstraction). C1' and C3' of the substrate, which are not inorporated into the product, are converted to formate and carbon monoxide, respectively [PMID 20886485]. The second enzyme, ThiD, is a simple kinase. It is a bifunctional enzyme, and can also phosphorylate 4-amino-2-methyl-5-pyrimidinemethanol, as a part of a thiamin salvage pathway (see thiamine salvage II) [PMID 14973012].

Reactions in order:
1. S-adenosyl-L-methionine + 5-amino-1-(5-phospho-β-D-ribosyl)imidazole => 4-amino-2-methyl-5-(phosphooxymethyl)pyrimidine + 5'-deoxyadenosine + L-methionine + formate + carbon monoxide + 3 H+ (EC 4.1.99.17; PYRIMSYN1-RXN)
   enzyme: phosphomethylpyrimidine synthase, encoded by Kalax.1600s0003, Kalax.0458s0035
2. 4-amino-2-methyl-5-(phosphooxymethyl)pyrimidine + ATP => 4-amino-2-methyl-5-(diphosphooxymethyl)pyrimidine + ADP (EC 2.7.4.7; PYRIMSYN3-RXN)
   enzyme: phosphomethylpyrimidine kinase, encoded by Kalax.0404s0002, Kalax.0404s0014

Genes (4): Kalax.1600s0003, Kalax.0458s0035, Kalax.0404s0002, Kalax.0404s0014
